formaldehyde oxidation VII (THF pathway)

Organism: Phyllostachys edulis
Source: MosobambooCyc enzyme list, placed on PMN pathways by enzyme name (computationally predicted pathway/genome database)

Identifier: PWY-7909
Pathway class: Formaldehyde Oxidation
Linked pathways: formate -> formate assimilation into 5,10-methylenetetrahydrofolate -> formate oxidation to CO2
Evidence in the reference record: computational

Steps:
1. formaldehyde + a tetrahydrofolate => a 5,10-methylenetetrahydrofolate + H2O (EC 2.1.2; RXN-2881; spontaneous)
2. a 5,10-methylenetetrahydrofolate + NADP+ <=> a 5,10-methenyltetrahydrofolate + NADPH (EC 1.5.1.5; METHYLENETHFDEHYDROG-NADP-RXN)
   enzyme: methylenetetrahydrofolate dehydrogenase, encoded by PH02Gene31264, PH02Gene30101, PH02Gene24239, PH02Gene45382, PH02Gene45384, PH02Gene45387, PH02Gene21024
3. a 5,10-methenyltetrahydrofolate + H2O <=> an N10-formyltetrahydrofolate + H+ (EC 3.5.4.9; METHENYLTHFCYCLOHYDRO-RXN)
   enzyme: methenyltetrahydrofolate cyclohydrolase, encoded by PH02Gene31264, PH02Gene30101, PH02Gene24239, PH02Gene45382, PH02Gene45384, PH02Gene45387, PH02Gene21024
4. an N10-formyltetrahydrofolate + H2O => a tetrahydrofolate + formate + H+ (EC 3.5.1.10; FORMYLTHFDEFORMYL-RXN)
   enzyme: formyltetrahydrofolate deformylase, encoded by PH02Gene29574

Genes (8): PH02Gene31264, PH02Gene30101, PH02Gene24239, PH02Gene45382, PH02Gene45384, PH02Gene45387, PH02Gene21024, PH02Gene29574
